FoF1-type ATP synthase in Chania multitudinisentens RB-25

Genome GCF_000520015.2 (Gammaproteobacteria); 8 of 12 orthologous groups present.

- AtpA, FoF1-type ATP synthase, alpha subunit (COG0056; EC 7.1.2.2): Z042_RS04135 (WP_024912935.1, 513 aa)
- AtpD, FoF1-type ATP synthase, beta subunit (COG0055; EC 7.1.2.2): Z042_RS04125 (WP_024912933.1, 460 aa)
- AtpG, FoF1-type ATP synthase, gamma subunit (COG0224; EC 7.1.2.2): Z042_RS04130 (WP_024912934.1, 289 aa)
- AtpH, FoF1-type ATP synthase, delta subunit (COG0712; EC 7.1.2.2): Z042_RS04140 (WP_024912936.1, 177 aa)
- AtpC, FoF1-type ATP synthase, epsilon subunit (COG0355; EC 7.1.2.2): Z042_RS04120 (WP_024912932.1, 139 aa)
- AtpB, FoF1-type ATP synthase, membrane subunit a (COG0356; EC 7.1.2.2): Z042_RS04155 (WP_024912938.1, 258 aa)
- AtpF, FoF1-type ATP synthase, membrane subunit b or b' (COG0711; EC 7.1.2.2): Z042_RS04145 (WP_024912937.1, 156 aa)
- AtpI, FoF1-type ATP synthase accessory protein AtpI (COG3312; EC 7.1.2.2): Z042_RS04160 (WP_024912939.1, 127 aa)
Not found in this genome: AtpE (COG0636), AtpZ (COG5336), Atp1 (COG5756), AtpR (COG5757)
